# RNA processing > mRNA silencing > transacting siRNA pathway > DRB4-DRB7.1 dsRNA-binding regulator complex > component DRB4

Organism: Utricularia gibba
Source: MapMan bin assignment (PLAZA 5.0)

Genes assigned to this bin (1):
- unitig_21.g20309

Identifier: 16.9.1.4.1
Parent bin: RNA processing > mRNA silencing > transacting siRNA pathway > DRB4-DRB7.1 dsRNA-binding regulator complex
